Organism: Gluconacetobacter tumulicola. Proteins placed by automatic annotation (unreviewed entries).

Member: anhydro-N-acetylmuramic acid kinase (EC 2.7.1.170). Genes: anmK (HLH29_08935, A0A7W4P6V2)
  1,6-anhydro-N-acetyl-beta-muramate + ATP + H2O = N-acetyl-D-muramate 6-phosphate + ADP + H(+) [RHEA:24952]
Member: N-acetylmuramic acid 6-phosphate etherase (EC 4.2.1.126). Genes: murQ (HLH29_12890, A0A7W4P750)
  N-acetyl-D-muramate 6-phosphate + H2O = N-acetyl-D-glucosamine 6-phosphate + (R)-lactate [RHEA:26410]

Pathway: 1,6-anhydro-N-acetylmuramate degradation (amino-sugar metabolism) in Gluconacetobacter tumulicola.
